# Mycolic acid biosynthesis - Candidatus Erwinia haradaeae
KEGG pathway ehd00074
Organism: Candidatus Erwinia haradaeae (Prokaryotes > Bacteria > Enterobacteria > Erwinia)
Genes are placed on KEGG's reference pathway by orthology. The organism may not use every step.
Class: Metabolism > Lipid metabolism

Reactions
* Malonyl-CoA + Acyl-carrier protein => Malonyl-[acyl-carrier protein]. Malonyl-CoA + Acyl-carrier protein <=> CoA + Malonyl-[acyl-carrier protein] (R01626, EC 2.3.1.39). Catalysed by [acyl-carrier-protein] S-malonyltransferase: fabD (ERCIPSTX3056_508).
* Apo-[acyl-carrier protein] => Acyl-carrier protein. CoA + Apo-[acyl-carrier protein] <=> Adenosine 3',5'-bisphosphate + Acyl-carrier protein (R01625, EC 2.7.8.7). Catalysed by holo-[acyl-carrier protein] synthase: acpS (ERCIPSTX3056_444).

Other genes on the map
* acpP (ERCIPSTX3056_510): Acyl carrier protein [K02078]
